L-homocysteine biosynthesis in Actinoplanes octamycinicus

Class: Amino-acid biosynthesis. Proteins placed by automatic annotation (unreviewed entries).

Sub-pathway: L-homocysteine from S-adenosyl-L-homocysteine
Step 1 of 1: adenosylhomocysteinase (EC 3.13.2.1). Genes: ahcY (BJY16_002120, A0A7W7M6G4)
  S-adenosyl-L-homocysteine + H2O = L-homocysteine + adenosine [RHEA:21708]
